(R)-pantothenate biosynthesis in Erwinia tasmaniensis Et1/99

Class: Cofactor biosynthesis. Proteins placed by automatic annotation (unreviewed entries).

Sub-pathway: (R)-pantoate from 3-methyl-2-oxobutanoate
Step 2 of 2: 2-dehydropantoate 2-reductase (EC 1.1.1.169). Genes: panE (ETA_25220, B2VHT0)
  (R)-pantoate + NADP(+) = 2-dehydropantoate + NADPH + H(+) [RHEA:16233]
